# DNA damage response > DNA damage sensing and signalling > DNA damage checkpoint activation > ATR-ATRIP DNA damage sensor complex

Organism: Davidia involucrata
Source: MapMan bin assignment (PLAZA 5.0)

DNA damage response > DNA damage sensing and signalling > DNA damage checkpoint activation > ATR-ATRIP DNA damage sensor complex > kinase component ATR (1):
Dinv14134

DNA damage response > DNA damage sensing and signalling > DNA damage checkpoint activation > ATR-ATRIP DNA damage sensor complex > kinase co-activator component ATRIP (1):
- Dinv06909

Identifier: 14.1.3.1
Parent bin: DNA damage response > DNA damage sensing and signalling > DNA damage checkpoint activation
Child terms with annotated genes: DNA damage response > DNA damage sensing and signalling > DNA damage checkpoint activation > ATR-ATRIP DNA damage sensor complex > kinase component ATR (1); DNA damage response > DNA damage sensing and signalling > DNA damage checkpoint activation > ATR-ATRIP DNA damage sensor complex > kinase co-activator component ATRIP (1)
